A KEGG organism pathway
Organism: Candidatus Paraimprobicoccus trichonymphae (Prokaryotes > Bacteria > Clostridia > Paraimprobicoccus)
The steps and any description are KEGG's general ones. This genome's genes are matched to them by orthology.

Reactions:
D-Ribulose 5-phosphate <=> D-Ribose 5-phosphate. D-Ribose 5-phosphate <=> D-Ribulose 5-phosphate (R01056, EC 5.3.1.6). Catalysed by ribose 5-phosphate isomerase B: RsTaC01_1111.
D-Fructose 6-phosphate <=> alpha-D-Glucose 6-phosphate. alpha-D-Glucose 6-phosphate <=> D-Fructose 6-phosphate (R13199, EC 5.3.1.9). Catalysed by glucose-6-phosphate isomerase: RsTaC01_0494.
alpha-D-Glucose 6-phosphate <=> beta-D-Glucose 6-phosphate (R02739, EC 5.3.1.9). Catalysed by glucose-6-phosphate isomerase: RsTaC01_0494.
alpha-D-Glucose 6-phosphate <=> beta-D-Fructose 6-phosphate (R02740, EC 5.3.1.9). Catalysed by glucose-6-phosphate isomerase: RsTaC01_0494.
alpha-D-Ribose 1-phosphate <=> D-Ribose 5-phosphate (R01057, EC 5.4.2.2, 5.4.2.7). Catalysed by phosphoglucomutase: RsTaC01_0554; phosphopentomutase: RsTaC01_0933.
2-Deoxy-D-ribose 1-phosphate <=> 2-Deoxy-D-ribose 5-phosphate (R02749, EC 5.4.2.7). Catalysed by phosphopentomutase: RsTaC01_0933.

The pathway described above: Pentose phosphate pathway - Candidatus Paraimprobicoccus trichonymphae
KEGG pathway ptrh00030
Class: Metabolism > Carbohydrate metabolism
